IMP biosynthesis via de novo pathway in Mycobacterium paraseoulense

Class: Purine metabolism. Proteins placed by automatic annotation (unreviewed entries).

Sub-pathway: IMP from 5-formamido-1-(5-phospho-D-ribosyl)imidazole-4-carboxamide
Step 1 of 1: IMP cyclohydrolase (EC 3.5.4.10); phosphoribosylaminoimidazolecarboxamide formyltransferase (EC 2.1.2.3). Genes: purH (BST39_00545, A0A1X0IH40)
  IMP + H2O = 5-formamido-1-(5-phospho-D-ribosyl)imidazole-4-carboxamide [RHEA:18445]
  (6R)-10-formyltetrahydrofolate + 5-amino-1-(5-phospho-beta-D-ribosyl)imidazole-4-carboxamide = 5-formamido-1-(5-phospho-D-ribosyl)imidazole-4-carboxamide + (6S)-5,6,7,8-tetrahydrofolate [RHEA:22192]

Sub-pathway: N(1)-(5-phospho-D-ribosyl)glycinamide from 5-phospho-alpha-D-ribose 1-diphosphate
Step 1 of 2: amidophosphoribosyltransferase (EC 2.4.2.14). Genes: purF (BST39_01975, A0A1X0IGA6)
  5-phospho-beta-D-ribosylamine + L-glutamate + diphosphate = 5-phospho-alpha-D-ribose 1-diphosphate + L-glutamine + H2O [RHEA:14905]
Step 2 of 2: phosphoribosylamine--glycine ligase (EC 6.3.4.13). Genes: purD (BST39_01745, A0A1X0IGD5)
  5-phospho-beta-D-ribosylamine + glycine + ATP = N(1)-(5-phospho-beta-D-ribosyl)glycinamide + ADP + phosphate + H(+) [RHEA:17453]

Sub-pathway: N(2)-formyl-N(1)-(5-phospho-D-ribosyl)glycinamide from N(1)-(5-phospho-D-ribosyl)glycinamide (10-formyl THF route)
Step 1 of 1: phosphoribosylglycinamide formyltransferase 1 (EC 2.1.2.2). Genes: purN (BST39_00550, A0A1X0IH84)
  N(1)-(5-phospho-beta-D-ribosyl)glycinamide + (6R)-10-formyltetrahydrofolate = N(2)-formyl-N(1)-(5-phospho-beta-D-ribosyl)glycinamide + (6S)-5,6,7,8-tetrahydrofolate + H(+) [RHEA:15053]

Sub-pathway: 5-amino-1-(5-phospho-D-ribosyl)imidazole from N(2)-formyl-N(1)-(5-phospho-D-ribosyl)glycinamide
Step 1 of 2: phosphoribosylformylglycinamidine synthase (EC 6.3.5.3). Genes: purL (BST39_01955, A0A1X0IGD6), purS (BST39_01825, A0A1X0IHC6)
  N(2)-formyl-N(1)-(5-phospho-beta-D-ribosyl)glycinamide + L-glutamine + ATP + H2O = 2-formamido-N(1)-(5-O-phospho-beta-D-ribosyl)acetamidine + L-glutamate + ADP + phosphate + H(+) [RHEA:17129]
Step 1 of 2: phosphoribosylformylglycinamidine synthase (EC 6.3.5.3); glutaminase (EC 3.5.1.2). Genes: purQ (BST39_01830, A0A1X0IHV0)
  N(2)-formyl-N(1)-(5-phospho-beta-D-ribosyl)glycinamide + L-glutamine + ATP + H2O = 2-formamido-N(1)-(5-O-phospho-beta-D-ribosyl)acetamidine + L-glutamate + ADP + phosphate + H(+) [RHEA:17129]
  L-glutamine + H2O = L-glutamate + NH4(+) [RHEA:15889]
Step 2 of 2: phosphoribosylformylglycinamidine cyclo-ligase (EC 6.3.3.1). Genes: purM (BST39_01980, A0A1X0IGC6)
  2-formamido-N(1)-(5-O-phospho-beta-D-ribosyl)acetamidine + ATP = 5-amino-1-(5-phospho-beta-D-ribosyl)imidazole + ADP + phosphate + H(+) [RHEA:23032]

Sub-pathway: 5-amino-1-(5-phospho-D-ribosyl)imidazole-4-carboxylate from 5-amino-1-(5-phospho-D-ribosyl)imidazole (N5-CAIR route)
Step 1 of 2: 5-(carboxyamino)imidazole ribonucleotide synthase (EC 6.3.4.18). Genes: purK (BST39_05665, A0A1X0IEE6)
  5-amino-1-(5-phospho-beta-D-ribosyl)imidazole + hydrogencarbonate + ATP = 5-carboxyamino-1-(5-phospho-D-ribosyl)imidazole + ADP + phosphate + 2 H(+) [RHEA:19317]
Step 2 of 2: 5-(carboxyamino)imidazole ribonucleotide mutase (EC 5.4.99.18). Genes: purE (BST39_05670, A0A1X0IED1)
  5-carboxyamino-1-(5-phospho-D-ribosyl)imidazole + H(+) = 5-amino-1-(5-phospho-D-ribosyl)imidazole-4-carboxylate [RHEA:13193]

Sub-pathway: 5-amino-1-(5-phospho-D-ribosyl)imidazole-4-carboxamide from 5-amino-1-(5-phospho-D-ribosyl)imidazole-4-carboxylate
Step 1 of 2: phosphoribosylaminoimidazolesuccinocarboxamide synthase (EC 6.3.2.6). Genes: purC (BST39_01785, A0A1X0IGB1)
  5-amino-1-(5-phospho-D-ribosyl)imidazole-4-carboxylate + L-aspartate + ATP = (2S)-2-[5-amino-1-(5-phospho-beta-D-ribosyl)imidazole-4-carboxamido]succinate + ADP + phosphate + 2 H(+) [RHEA:22628]
Step 2 of 2: adenylosuccinate lyase (EC 4.3.2.2). Genes: BST39_01770 (A0A1X0IH81)
  N(6)-(1,2-dicarboxyethyl)-AMP = fumarate + AMP [RHEA:16853]
  (2S)-2-[5-amino-1-(5-phospho-beta-D-ribosyl)imidazole-4-carboxamido]succinate = 5-amino-1-(5-phospho-beta-D-ribosyl)imidazole-4-carboxamide + fumarate [RHEA:23920]
